Organism: Xenopus tropicalis

Ligands in cell-cell communication lists:
ebi3: listed by ConnectomeDB2025; inferred from the human pair; PMID 12121660

Receptor: il27ra